Alternate Carbon Metabolism in Owenweeksia hongkongensis DSM 17368
Subsystem of EMBL GEMs Owenweeksia hongkongensis DSM 17368, a genome-scale metabolic model of Owenweeksia hongkongensis DSM 17368. It holds 49 reactions and 35 genes.
The model file names no subsystems; reactions are grouped by the subsystem or pathway that their identifiers have in BiGG, VMH, KEGG or MetaCyc, so a group may be only a fragment of its pathway.

- D-Ribulose 5-phosphate ⇌ D-Arabinose 5-phosphate in the cytosol. Arabinose-5-phosphate isomerase (EC 5.3.1.13), encoded by WP_014201193.1.
- N-acetylmuramate 6-phosphate + H2O → N-Acetyl-D-glucosamine 6-phosphate + D-Lactate in the cytosol. N-acetylmuramate 6-phosphate hydrolase (EC 4.2.1.126), encoded by WP_014201330.1.
- N-Acetyl-D-glucosamine 6-phosphate + H2O → Acetate + D-Glucosamine 6-phosphate in the cytosol. N-acetylglucosamine-6-phosphate deacetylase (EC 3.5.1.25), encoded by WP_014201970.1.
- N-Acetyl-D-mannosamine 6-phosphate ⇌ N-Acetyl-D-glucosamine 6-phosphate in the cytosol. N-acetylmannosamine 6-phosphate epimerase (EC 5.1.3.9), no gene assigned.
- Adenosine + H2O → Adenine + D-Ribose in the cytosol. Adenosine hydrolase (EC 3.2.2.8), encoded by WP_014203216.1.
- ATP + D-Ribose → ADP + H+ + Alpha-D-Ribose 5-phosphate in the cytosol. Ribokinase (EC 2.7.1.15), no gene assigned.
- Methanol + NAD+ ⇌ Formaldehyde + H+ + NADH in the cytosol. Alcohol dehydrogenase (methanol) (EC 1.1.1.244), no gene assigned.
- H2O + NAD+ + Phenylacetaldehyde ⇌ 2 H+ + NADH + Phenylacetic acid in the cytosol. Aldehyde dehydrogenase (phenylacetaldehyde, NAD) (EC 1.2.1.5), no gene assigned.
- ATP + CoA + Phenylacetic acid → AMP + Phenylacetyl-CoA + Diphosphate in the cytosol. Phenylacetate-CoA ligase (EC 6.2.1.30), no gene assigned.
- H+ + NADPH + O2 + Phenylacetyl-CoA → H2O + NADP+ + Ring 1,2-epoxyphenylacetyl-CoA in the cytosol. Ring 1,2-phenylacetyl-CoA epoxidase (NADPH), no gene assigned.
- Ring 1,2-epoxyphenylacetyl-CoA ⇌ 2-oxepin-2(3H)-ylideneacetyl-CoA in the cytosol. Ring 1,2-epoxyphenylacetyl-CoA isomerase (oxepin-CoA forming), encoded by WP_014202581.1.
- 2-oxepin-2(3H)-ylideneacetyl-CoA + 2 H2O + NADP+ → 3-oxo-5,6-dehydrosuberyl-CoA + 2 H+ + NADPH in the cytosol. Oxepin-CoA hydrolase/ 3-oxo-5,6-dehydrosuberyl-CoA semialdehyde dehydrogenase (NADP+), encoded by WP_014202559.1.
- 3-oxo-5,6-dehydrosuberyl-CoA + CoA → 2,3-dehydroadipyl-CoA + Acetyl-CoA in the cytosol. 3-oxo-5,6-dehydrosuberyl-CoA thiolase (EC 2.3.1.223), encoded by WP_014202572.1 and WP_014202581.1.
- 2,3-dehydroadipyl-CoA + H2O ⇌ (3S)-3-Hydroxyadipyl-CoA in the cytosol. 2,3-dehydroadipyl-CoA hydratase (EC 4.2.1.17), no gene assigned.
- (3S)-3-Hydroxyadipyl-CoA + NAD+ ⇌ H+ + NADH + 3-Oxoadipyl-CoA in the cytosol. 3-hydroxyadipyl-CoA dehydrogenase (NAD+) (EC 1.1.1.35), no gene assigned.
- Acetaldehyde + H2O + NAD+ → Acetate + 2 H+ + NADH in the cytosol. Aldehyde dehydrogenase (acetaldehyde, NAD) (EC 1.2.1.5), encoded by WP_014201959.1 or WP_014202652.1.
- Acetaldehyde + H2O + NADP+ → Acetate + 2 H+ + NADPH in the cytosol. Aldehyde dehydrogenase (acetaldehyde, NADP) (EC 1.2.1.5), encoded by WP_014201959.1.
- H2O + NADP+ + Propanal → 2 H+ + NADPH + Propionate (n-C3:0) in the cytosol. Aldehyde dehydrogenase (propanal, NADP), encoded by WP_014201959.1.
- ATP + CoA + Propionate (n-C3:0) → ADP + Phosphate + Propanoyl-CoA in the cytosol. Acetate-CoA ligase (ADP-forming) (EC 6.2.1.13), encoded by WP_014201957.1.
- 2-Oxobutanoate + CoA + Ferredoxin (oxidized form 4:2) ⇌ CO2 + H+ + Propanoyl-CoA + Ferredoxin (reduced form 4:2) in the cytosol. Pyruvate synthase, no gene assigned.
- (S)-3-Methyl-2-oxopentanoate + CoA + Ferredoxin (oxidized form 4:2) ⇌ CO2 + H+ + 2-Methylbutanoyl-CoA + Ferredoxin (reduced form 4:2) in the cytosol. 3-methyl-2-oxopentanoate dehydrogenase (ferredoxin), no gene assigned.
- Allantoate + 2 H+ + 2 H2O → CO2 + 2 Ammonium + (-)-Ureidoglycolate in the cytosol. Allantoate amidohydrolase (EC 3.5.3.9), no gene assigned.
- N-Acetyl-D-mannosamine + ATP → N-Acetyl-D-mannosamine 6-phosphate + ADP + H+ in the cytosol. N-acetyl-D-mannosamine kinase (EC 2.7.1.60), no gene assigned.
- D Arabinose ⇌ D-Ribulose in the cytosol. L-fucose isomerase (EC 5.3.1.3), encoded by WP_014203290.1.
- H2O + Cyclic diguanosine monophosphate → H+ + 5-Phosphoguanylyl(3->5)guanosine in the cytosol. 3,5-cyclic-nucleotide phosphodiesterase, encoded by WP_014200599.1 or WP_014202489.1 or WP_014203342.1 or WP_014203827.1.
- Cytidine + H2O → Cytosine + D-Ribose in the cytosol. Cytidine hydrolase (EC 3.2.2.8), encoded by WP_014203216.1.
- 2-Dehydro-3-deoxy-D-gluconate + ATP → 2-Dehydro-3-deoxy-D-gluconate 6-phosphate + ADP + H+ in the cytosol. 2-dehydro-3-deoxygluconokinase (EC 2.7.1.45), encoded by WP_014202538.1.
- Glycerol 3-phosphate + NADP+ ⇌ Dihydroxyacetone phosphate + H+ + NADPH in the cytosol. Glycerol-3-phosphate dehydrogenase (NADP) (EC 1.1.1.94), encoded by WP_014202865.1.
- Dihydroxyacetone phosphate + H2O → Dihydroxyacetone + Phosphate in the cytosol. Alkaline phosphatase (EC 3.1.3.2), encoded by WP_014203691.1.
- L-Rhamnulose 1-phosphate ⇌ Dihydroxyacetone phosphate + L-Lactaldehyde in the cytosol. Rhamnulose-1-phosphate aldolase (EC 4.1.2.19), encoded by WP_014202362.1.
- D-Tagatose 1,6-biphosphate ⇌ Dihydroxyacetone phosphate + Glyceraldehyde 3-phosphate in the cytosol. Tagatose-bisphosphate aldolase (EC 4.1.2.40), no gene assigned.
- H2O + L-Lactaldehyde + NAD+ → 2 H+ + L-Lactate + NADH in the cytosol. Lactaldehyde dehydrogenase (EC 1.2.1.22), encoded by WP_014201959.1.
- Galactitol 1-phosphate + NAD+ ⇌ H+ + NADH + D-Tagatose 6-phosphate in the cytosol. Galactitol-1-phosphate dehydrogenase (EC 1.1.1.251, 1.1.1.), no gene assigned.
- ATP + D-Tagatose 6-phosphate → ADP + H+ + D-Tagatose 1,6-biphosphate in the cytosol. Phosphofructokinase (EC 2.7.1.56), encoded by WP_014201684.1.
- ATP + D-Mannose → ADP + H+ + D-Mannose 6-phosphate in the cytosol. Hexokinase (D-mannose:ATP) (EC 2.7.1.7), no gene assigned.
- D-Mannose 6-phosphate ⇌ D-Fructose 6-phosphate in the cytosol. Mannose-6-phosphate isomerase (EC 5.3.1.8), encoded by WP_014200517.1.
- D-Mannose 1-phosphate ⇌ D-Mannose 6-phosphate in the cytosol. Phosphomannomutase (EC 5.4.2.8), encoded by WP_014200517.1 or WP_014201009.1 or WP_014201572.1.
- H+ + Hydroxypyruvate + NADH → (R)-Glycerate + NAD+ in the cytosol. Hydroxypyruvate reductase (NADH) (EC 1.1.1.81), encoded by WP_014200488.1.
- Myo-Inositol + NADP+ ⇌ H+ + NADPH + 2-Inosose in the cytosol. Ketoinositol reductase, encoded by WP_014203593.1.
- Succinyl-CoA → (S)-Methylmalonyl-CoA in the cytosol. Methylmalonyl-CoA mutase, encoded by WP_014201843.1.
- H+ + (S)-Methylmalonyl-CoA → CO2 + Propanoyl-CoA in the cytosol. Methylmalonyl-CoA decarboxylase (EC 4.1.1.9), no gene assigned.
- (R)-Methylmalonyl-CoA ⇌ (S)-Methylmalonyl-CoA in the cytosol. Methylmalonyl-CoA epimerase (EC 5.1.99.1), encoded by WP_014202419.1.
- Succinyl-CoA → (R)-Methylmalonyl-CoA in the cytosol. Methylmalonyl-CoA mutase (EC 5.4.99.2), encoded by WP_014201843.1.
- 2-Phosphoglycolate + H2O → Glycolate + Phosphate in the cytosol. Phosphoglycolate phosphatase (EC 3.1.3.18), encoded by WP_014202641.1.
- D-Glucose 1-phosphate ⇌ D-Glucose 6-phosphate in the cytosol. Phosphoglucomutase (EC 5.4.2.5), encoded by WP_014203423.1.
- L-Rhamnose ⇌ L-Rhamnulose in the cytosol. L-rhamnose isomerase (EC 5.3.1.14), encoded by WP_014202361.1.
- ATP + L-Rhamnulose → ADP + H+ + L-Rhamnulose 1-phosphate in the cytosol. Rhamnulokinase (EC 2.7.1.5), encoded by WP_014202362.1.
- UDPglucose ⇌ UDPgalactose in the cytosol. UDPglucose 4-epimerase (EC 5.1.3.2), encoded by WP_014201752.1 or WP_014202012.1 or WP_014202330.1 or WP_014203613.1 or WP_014203618.1.
- H2O + Uridine → D-Ribose + Uracil in the cytosol. Uridine hydrolase (EC 3.2.2.3), encoded by WP_014203216.1.